Pathway: Protein processing in endoplasmic reticulum - Ciconia boyciana (Oriental stork)
KEGG pathway cboy04141
Organism: Ciconia boyciana (Oriental stork) (Eukaryotes > Animals > Birds > other Neoaves)
Derived from the reference map by orthology, which does not show that the pathway is active here.
Only part of this genome's gene assignments is listed here.
Class: Genetic Information Processing > Folding, sorting and degradation

The endoplasmic reticulum (ER) is a subcellular organelle where proteins are folded with the help of lumenal chaperones. Newly synthesized peptides enter the ER via the sec61 pore and are glycosylated. Correctly folded proteins are packaged into transport vesicles that shuttle them to the Golgi complex. Misfolded proteins are retained within the ER lumen in complex with molecular chaperones. Proteins that are terminally misfolded bind to BiP and are directed toward degradation through the proteasome in a process called ER-associated degradation (ERAD). Accumulation of misfolded proteins in the ER causes ER stress and activates a signaling pathway called the unfolded protein response (UPR). In certain severe situations, however, the protective mechanisms activated by the UPR are not sufficient to restore normal ER function and cells die by apoptosis.

## Interactions and regulation (reference wiring, genes placed by orthology)
Key: -> activation, -| inhibition, => induced expression, =| repressed expression, --- binding, -+- dissociation, ..> indirect effect, -/- lost interaction, ... state change.
SEC13/SEC31A/SEC31B --- SEC23B group (SEC23B, SEC23A, SEC24B, SEC24D, SEC24C, SEC24A); SAR1A/SAR1B
PREB -> SAR1A/SAR1B
ERO1A -> P4HB group (P4HB, PDIA4, PDIA6, ERP29, TXNDC5)
BCAP31 --- the complex of SSR1/SSR2/SSR4 + SEC61A2 group (SEC61A2, SEC61A1, SEC61B, SEC61G)
SVIP -| UBXN4 group (UBXN4, UBXN1, UBXN2A, UBXN6, NSFL1C); NPLOC4
SVIP --- VCP
UBXN4 group --- VCP
NPLOC4 --- VCP; UFD1
EIF2AK3 phosphorylates EIF2S1
EIF2AK3 -> NFE2L2
EIF2S1 -> ATF4
ATF4 -> DDIT3
DDIT3 -| BCL2
NFE2L2 -> DDIT3
WFS1 -| ATF6/ATF6B
ATF6/ATF6B -> DDIT3
ERN2/ERN1 -> TRAF2; XBP1
TRAF2 -> MAP3K5
MAP3K5 -> MAP2K7
MAP2K7 -> MAPK10/MAPK8/MAPK9
XBP1 -> DDIT3
BCL2 -| BAX/BAK1/140644691 [BAX]
BAX/BAK1/140644691 [BAX] -> CAPN11/CAPN1/CAPN2

## Genes
OST4 (140650142): dolichyl-diphosphooligosaccharide---protein glycosyltransferase subunit 4 [K00730]
MOGS (140651941): mannosyl-oligosaccharide glucosidase [K01228; EC 3.2.1.106]
MAN1A1 (140649081): mannosyl-oligosaccharide alpha-1,2-mannosidase [K01230; EC 3.2.1.113]
MAN1A2 (140660183): mannosyl-oligosaccharide alpha-1,2-mannosidase [K01230; EC 3.2.1.113]
MAN1C1 (140661972): mannosyl-oligosaccharide alpha-1,2-mannosidase [K01230; EC 3.2.1.113]
CAPN11 (140649446): calpain-1 [K01367; EC 3.4.22.52]
CAPN1 (140660419): calpain-1 [K01367; EC 3.4.22.52]
140644691: apoptosis regulator BAX [K02159]
BAX (140644692): apoptosis regulator BAX [K02159]
BCL2 (140647932): apoptosis regulator Bcl-2 [K02161]
SKP1 (140656458): S-phase kinase-associated protein 1 [K03094]
TRAF2 (140661110): TNF receptor-associated factor 2 [K03173; EC 2.3.2.27]
EIF2S1 (140653262): translation initiation factor 2 subunit 1 [K03237]
HSPA8 (140661918): heat shock 70kDa protein 1/6/8 [K03283]
CUL1 (140648049): cullin 1 [K03347]
CAPN2 (140649584): calpain-2 [K03853; EC 3.4.22.53]
RBX1 (140654741): E3 ubiquitin-protein ligase RBX1 [K03868; EC 2.3.2.32]
HSP90AB1 (140649450): molecular chaperone HtpG [K04079]
HSP90AA1 (140652625): molecular chaperone HtpG [K04079]
ATF4 (140654892): cyclic AMP-dependent transcription factor ATF-4 [K04374]
MAP3K5 (140649156): mitogen-activated protein kinase kinase kinase 5 [K04426; EC 2.7.11.25]
MAP2K7 (140645171): mitogen-activated protein kinase kinase 7 [K04431; EC 2.7.12.2]
MAPK10 (140652311): mitogen-activated protein kinase 8/9/10 (c-Jun N-terminal kinase) [K04440; EC 2.7.11.24]
MAPK8 (140656149): mitogen-activated protein kinase 8/9/10 (c-Jun N-terminal kinase) [K04440; EC 2.7.11.24]
MAPK9 (140656311): mitogen-activated protein kinase 8/9/10 (c-Jun N-terminal kinase) [K04440; EC 2.7.11.24]
DDIT3 (140644380): DNA damage-inducible transcript 3 [K04452]
UBQLN4 (140644096): ubiquilin [K04523]
140650592: ubiquilin [K04523]
UBQLN1 (140650799): ubiquilin [K04523]
UBE2J2 (140661500): ubiquitin-conjugating enzyme E2 J2 [K04554; EC 2.3.2.23]
UBE2G2 (140654957): ubiquitin-conjugating enzyme E2 G2 [K04555; EC 2.3.2.23]
PRKN (140650084): parkin [K04556; EC 2.3.2.31]
SSR4 (140645507): translocon-associated protein subunit delta [K04571]
GANAB (140660268): mannosyl-oligosaccharide alpha-1,3-glucosidase [K05546; EC 3.2.1.207]
NFE2L2 (140657770): nuclear factor erythroid 2-related factor 2 [K05638]
UBE2D3 (140651694): ubiquitin-conjugating enzyme E2 D [K06689; EC 2.3.2.23]
UBE2D1 (140655250): ubiquitin-conjugating enzyme E2 D [K06689; EC 2.3.2.23]
UBE2D2 (140656929): ubiquitin-conjugating enzyme E2 D [K06689; EC 2.3.2.23]
STT3B (140648235): dolichyl-diphosphooligosaccharide---protein glycosyltransferase [K07151; EC 2.4.99.18]
STT3A (140661876): dolichyl-diphosphooligosaccharide---protein glycosyltransferase [K07151; EC 2.4.99.18]
SEC61G (140648054): protein transport protein SEC61 subunit gamma and related proteins [K07342]
MBTPS2 (140645510): S2P endopeptidase [K07765; EC 3.4.24.85]
SAR1A (140655491): GTP-binding protein SAR1 [K07953; EC 3.6.5.-]
SAR1B (140656580): GTP-binding protein SAR1 [K07953; EC 3.6.5.-]
CANX (140656312): calnexin [K08054]
PDIA3 (140655824): protein disulfide-isomerase A3 [K08056; EC 5.3.4.1]
CALR3 (140643424): calreticulin [K08057]
CALR (140645120): calreticulin [K08057]
MBTPS1 (140657029): membrane-bound transcription factor site-1 protease [K08653; EC 3.4.21.112]
ERN2 (140658925): serine/threonine-protein kinase/endoribonuclease IRE1 [K08852; EC 2.7.11.1, 3.1.26.-]
ERN1 (140660607): serine/threonine-protein kinase/endoribonuclease IRE1 [K08852; EC 2.7.11.1, 3.1.26.-]
EIF2AK3 (140652011): eukaryotic translation initiation factor 2-alpha kinase 3 [K08860; EC 2.7.11.1]
XBP1 (140659900): X box-binding protein 1 [K09027]
ATF6B (140644762): cyclic AMP-dependent transcription factor ATF-6 beta [K09049]
ATF6 (140654324): cyclic AMP-dependent transcription factor ATF-6 alpha [K09054]
SEC61B (140647817): protein transport protein SEC61 subunit beta [K09481]
HSPH1 (140646444): heat shock protein 110kDa [K09485]
HSPA4L (140651557): heat shock protein 110kDa [K09485]
HYOU1 (140661838): hypoxia up-regulated 1 [K09486]
HSP90B1 (140656104): heat shock protein 90kDa beta [K09487]
HSPA5 (140661388): endoplasmic reticulum chaperone BiP [K09490; EC 5.6.1.10]
DNAJA1 (140651279): dnaJ homolog subfamily A member 1 [K09502]
DNAJA2 (140656301): DnaJ homolog subfamily A member 2 [K09503]
DNAJB1 (140645190): DnaJ homolog subfamily B member 1 [K09507]
DNAJB2 (140657469): DnaJ homolog subfamily B member 2 [K09508]
DNAJB11 (140655017): DnaJ homolog subfamily B member 11 [K09517]
DNAJB12 (140655488): DnaJ homolog subfamily B member 12 [K09518]
DNAJC1 (140648445): DnaJ homolog subfamily C member 1 [K09521]
DNAJC3 (140646297): DnaJ homolog subfamily C member 3 [K09523]
DNAJC5B (140646900): DnaJ homolog subfamily C member 5 [K09525]
DNAJC5G (140650130): DnaJ homolog subfamily C member 5 [K09525]
DNAJC5 (140659291): DnaJ homolog subfamily C member 5 [K09525]
DNAJC10 (140657543): DnaJ homolog subfamily C member 10 [K09530; EC 1.8.4.-]
SEC63 (140649015): translocation protein SEC63 [K09540]
CRYAA (140647540): crystallin, alpha A [K09541]
CRYAB (140661840): crystallin, alpha B [K09542]
BAG1 (140647859): BCL2-associated athanogene 1 [K09555]
BAG2 (140648844): BCL2-associated athanogene 2 [K09556]
STUB1 (140658801): STIP1 homology and U-box containing protein 1 [K09561; EC 2.3.2.27]
HSPBP1 (140644683): hsp70-interacting protein [K09562]
P4HB (140660326): protein disulfide-isomerase A1 [K09580; EC 5.3.4.1]
PDIA4 (140648047): protein disulfide-isomerase A4 [K09582; EC 5.3.4.1]
PDIA6 (140650383): protein disulfide-isomerase A6 [K09584; EC 5.3.4.1]
ERP29 (140659992): endoplasmic reticulum protein 29 [K09586]
LMAN1 (140650689): lectin, mannose-binding 1 [K10080]
LMAN2 (140656942): lectin, mannose-binding 2 [K10082]
EDEM1 (140658269): ER degradation enhancer, mannosidase alpha-like 1 [K10084]
EDEM2 (140659572): ER degradation enhancer, mannosidase alpha-like 2 [K10085]
EDEM3 (140654013): ER degradation enhancer, mannosidase alpha-like 3 [K10086]
OS9 (140644456): protein OS-9 [K10088]
FBXO2 (140661448): F-box protein 2 [K10099]
FBXO44 (140661447): F-box protein 6 [K10100]
UBE2G1 (140660709): ubiquitin-conjugating enzyme E2 G1 [K10575; EC 2.3.2.23]
UBE2J1 (140648950): ubiquitin-conjugating enzyme E2 J1 [K10578; EC 2.3.2.23]
UBE4B (140661507): ubiquitin conjugation factor E4 B [K10597; EC 2.3.2.27]
SYVN1 (140660303): E3 ubiquitin-protein ligase synoviolin [K10601; EC 2.3.2.27]
AMFR (140656476): E3 ubiquitin-protein ligase AMFR [K10636; EC 2.3.2.36]
MARCHF6 (140647897): E3 ubiquitin-protein ligase MARCH6 [K10661; EC 2.3.2.27]
RNF5 (140644763): E3 ubiquitin-protein ligase RNF5/185 [K10666; EC 2.3.2.27]
RNF185 (140660088): E3 ubiquitin-protein ligase RNF5/185 [K10666; EC 2.3.2.27]
RAD23A (140645121): UV excision repair protein RAD23 [K10839]
140650722: UV excision repair protein RAD23 [K10839]
RAD23B (140650922): UV excision repair protein RAD23 [K10839]
ERO1A (140653749): ERO1-like protein alpha [K10950; EC 1.8.4.-]
SEC61A2 (140649949): protein transport protein SEC61 subunit alpha [K10956]
SEC61A1 (140658029): protein transport protein SEC61 subunit alpha [K10956]
DERL1 (140647390): Derlin-1 [K11519]
UGGT2 (140646295): UDP-glucose:glycoprotein glucosyltransferase [K11718; EC 2.4.1.-]
UGGT1 (140653956): UDP-glucose:glycoprotein glucosyltransferase [K11718; EC 2.4.1.-]
ATXN3 (140652839): ataxin-3 [K11863; EC 3.4.22.-]
SEC62 (140654375): translocation protein SEC62 [K12275]
RPN1 (140658105): dolichyl-diphosphooligosaccharide---protein glycosyltransferase subunit 1 (ribophorin I) [K12666]
RPN2 (140659494): dolichyl-diphosphooligosaccharide---protein glycosyltransferase subunit 2 (ribophorin II) [K12667]
DAD1 (140662590): dolichyl-diphosphooligosaccharide---protein glycosyltransferase subunit DAD1/OST2 [K12668]
DDOST (140661563): dolichyl-diphosphooligosaccharide---protein glycosyltransferase subunit DDOST/WBP1 [K12670]
SSR1 (140647976): translocon-associated protein subunit alpha [K13249]
SSR2 (140644316): translocon-associated protein subunit beta [K13250]
VCP (140650805): transitional endoplasmic reticulum ATPase [K13525]
YOD1 (140643246): ubiquitin thioesterase OTU1 [K13719; EC 3.1.2.-]
TXNDC5 (140647984): thioredoxin domain-containing protein 5 [K13984; EC 5.3.4.1]
140660048: Derlin-2/3 [K13989]
DERL2 (140660941): Derlin-2/3 [K13989]
CKAP4 (140655767): cytoskeleton-associated protein 4 [K13999]
RRBP1 (140649652): ribosome-binding protein 1 [K14000]
SIL1 (140656704): nucleotide exchange factor SIL1 [K14001]
PREB (140649862): prolactin regulatory element-binding protein [K14003]
SEC13 (140658124): protein transport protein SEC13 [K14004]
SEC31A (140652181): protein transport protein SEC31 [K14005]
SEC31B (140655492): protein transport protein SEC31 [K14005]
SEC23B (140649637): protein transport protein SEC23 [K14006]
SEC23A (140653179): protein transport protein SEC23 [K14006]
SEC24B (140652376): protein transport protein SEC24 [K14007]
SEC24D (140652427): protein transport protein SEC24 [K14007]
SEC24C (140655308): protein transport protein SEC24 [K14007]
SEC24A (140656389): protein transport protein SEC24 [K14007]
ERLEC1 (140649828): endoplasmic reticulum lectin 1 [K14008]
BCAP31 (140645518): B-cell receptor-associated protein 31 [K14009]
TRAM1 (140647586): translocating chain-associated membrane protein 1 [K14010]
140659592: translocating chain-associated membrane protein 1 [K14010]
UBXN6 (140643692): UBX domain-containing protein 6 [K14011]
NSFL1C (140659356): UBX domain-containing protein 1 [K14012]
SVIP (140653021): small VCP/p97-interacting protein [K14014]
NPLOC4 (140660154): nuclear protein localization protein 4 [K14015]
UFD1 (140660114): ubiquitin fusion degradation protein 1 [K14016]
PLAA (140651289): phospholipase A-2-activating protein [K14018]
WFS1 (140651958): wolfamin [K14020]
BAK1 (140643357): Bcl-2 homologous antagonist/killer [K14021]
SELENOS (140655991): selenoprotein S [K14025]
SEL1L (140652665): SEL1 protein [K14026]
HERPUD1 (140656523): homocysteine-responsive endoplasmic reticulum-resident ubiquitin-like domain member 1 protein [K14027]
TUSC3 (140651859): dolichyl-diphosphooligosaccharide---protein glycosyltransferase subunit MAGT1/TUSC3 [K19478]
MAGT1 (140658569): dolichyl-diphosphooligosaccharide---protein glycosyltransferase subunit MAGT1/TUSC3 [K19478]
MAN1B1 (140661320): endoplasmic reticulum Man9GlcNAc2 1,2-alpha-mannosidase [K23741; EC 3.2.1.209]
UBXN4 (140657421): UBX domain-containing protein 1/4 [K24348]
UBXN1 (140660570): UBX domain-containing protein 1/4 [K24348]
UBXN2A (140650295): UBX domain-containing protein 2A [K24349]
OSTC (140652133): oligosaccharyltransferase complex subunit OSTC [K26501]
TMEM258 (140653671): transmembrane protein 258 [K26502]
KRTCAP2 (140644282): dolichyl-diphosphooligosaccharide--protein glycosyltransferase subunit KCP2 [K28202]
